Protein modification > targeting peptide maturation > plastid > plastidic signal peptidase (PLSP/TPP)
Olea europaea, MapMan bin assignment (PLAZA 5.0)

Identifier: 18.11.3.4
Parent bin: Protein modification > targeting peptide maturation > plastid

Genes assigned to this bin (6):
Oeu013430.1 Oeu006159.1 Oeu013429.1 Oeu000373.1 Oeu028456.1 Oeu009576.1
